Organism: Arabidopsis thaliana
Source: AraCyc 15.0
This pathway was predicted computationally in this organism.

Steps:
1. S-adenosyl-L-methionine + a [phospholipid] olefinic fatty acid => a [phospholipid] cyclopropane fatty acid + S-adenosyl-L-homocysteine + H+ (EC 2.1.1.79)
   enzyme: cyclopropane-fatty-acyl-phospholipid synthase, encoded by AT3G23480.2, AT3G23530.1, AT3G23510.1; evidence: computational
   enzyme: cyclopropane fatty acyl phospholipid synthase, encoded by AT3G23470.2; evidence: computational

Genes (4): AT3G23480, AT3G23530, AT3G23510, AT3G23470

This is the pathway cyclopropane fatty acid (CFA) biosynthesis

Identifier: PWY0-541
Pathway class: Cyclopropane Fatty Acid Biosynthesis
Evidence: computational

Summary:
Supporting evidence for this pathway in Arabidopsis thaliana col: Enzyme(s) that catalyzes one or more of the key reactions in this pathway were predicted in Arabidopsis thaliana col. 

Summary from MetaCyc:

Cyclopropane fatty acid (CFA) synthase catalyzes a modification of the acyl chains of phospholipid bilayers through methylenation (using S-adenosyl-L-methionine) of unsaturated fatty acyl chains to their cyclopropane derivatives [PMID 380648]. It is one of the few enzymes known to act on the nonpolar portion of phospholipids dispersed in a vesicle. The enzyme acts on the double bond of a phospholipid unsaturated fatty acid residue, which must be 9-11 carbon atoms removed from the glycerol backbone of the molecule [PMID 380648, 7024727, 1445840, 9409147, 9882672]. S-adenosyl-L-methionine is the methyl donor for formation of the methylene moiety [PMID 380648]. CFA synthase exhibits activity toward phosphatidylglycerol, phosphatidylethanolamine, cardiolipin, and also toward phosphatidylcholine [PMID 380648].
